Target: Arrb2
Organism: Mus musculus (translated from human by orthology)
Identifier: Q91YI4
Protein name: Beta-arrestin-2

Regulation collected from pathway and interaction resources:
- Mdm2 (E3 ubiquitin-protein ligase Mdm2) inhibits Arrb2 [HINT, HPRD, IntAct, Lit-BM-17, SIGNOR, SPIKE; PMID 11588219, 17984062, 12488444, 12538596, 21988832, 15878855, 18544533, 21081496, 21389118, 21466165, 26545496]
- Ap2b1 (AP-2 complex subunit beta) activates Arrb2 [ACSN, BioGRID, HINT, Lit-BM-17; PMID 18953287, 19910923, 20947020, 21397842, 10097102, 12070169, 21118812, 17620599]
- Ppp2cb (Serine/threonine-protein phosphatase 2A catalytic subunit beta isoform) acts on Arrb2 [ACSN, SPIKE; PMID 10995457, 16680151, 18039929, 18042541, 18588945, 17620599]
- Ap2m1 (AP-2 complex subunit mu) activates Arrb2 [ACSN, HPRD; PMID 18953287, 19910923, 20947020, 21397842, 17666399]
- Map3k5 (Mitogen-activated protein kinase kinase kinase 5) acts on Arrb2 [HINT, HPRD, InnateDB, Lit-BM-17, PhosphoPoint, SPIKE; PMID 18408005, 19782076, 11356842, 11090355, 19306926]
- Mapk1 (Mitogen-activated protein kinase 1) acts on Arrb2 [BioGRID, HINT, HPRD, InnateDB, Lit-BM-17, PhosphoPoint, PhosphoSite, iPTMnet; PMID 15699045, 11226259, 17620599, 25241761, 26324936]
- Ppp2ca (Serine/threonine-protein phosphatase 2A catalytic subunit alpha isoform) inhibits Arrb2 [ACSN, Wang; PMID 10995457, 16680151, 18039929, 18042541, 18588945]
- Mapk14 (Mitogen-activated protein kinase 14) activates Arrb2 [ACSN, Wang; PMID 11274345, 12738796, 15187187, 18039929]
- Csnk2a1 (Casein kinase II subunit alpha) activates Arrb2 [HINT, HPRD, HPRD-phos, PhosphoNetworks, PhosphoPoint, PhosphoSite, SIGNOR, Wang, iPTMnet, phosphoELM; PMID 11877451, 17620599, 32863206]
- Map2k4 (Dual specificity mitogen-activated protein kinase kinase 4) acts on Arrb2 [InnateDB, Lit-BM-17, PhosphoPoint, SPIKE, Wang; PMID 18408005, 11090355, 19782076]
- Smo (Protein smoothened) activates Arrb2 [HINT, NetPath, SIGNOR, SPIKE, Wang; PMID 15618519, 23877428, 23074268]
- Map2k1 (Dual specificity mitogen-activated protein kinase kinase 1) activates Arrb2 [InnateDB, SIGNOR, iPTMnet; PMID 11226259, 28169830]
- Mapk3 (Mitogen-activated protein kinase 3) acts on Arrb2 [BioGRID, Lit-BM-17, PhosphoSite, iPTMnet; PMID 12473660, 25241761]
- Ccr7 (C-C chemokine receptor type 7) activates Arrb2 [SIGNOR, Wang; PMID 15054093]
- Csnk2a2 (Casein kinase II subunit alpha') activates Arrb2 [HPRD, HPRD-phos, PhosphoPoint, PhosphoSite, SIGNOR, Wang, iPTMnet, phosphoELM; PMID 11877451]
- Dvl2 (Segment polarity protein dishevelled homolog DVL-2) activates Arrb2 [CancerCellMap, Cui2007, HPRD, NetPath, SPIKE, Wang; PMID 12958364]
- Hipk3 (Homeodomain-interacting protein kinase 3) acts on Arrb2 [HPRD, PhosphoPoint, SPIKE; PMID 15231748]
- Raf1 (RAF proto-oncogene serine/threonine-protein kinase) acts on Arrb2 [HPRD, InnateDB, PhosphoPoint; PMID 11226259]
- Tigit activates Arrb2 [InnateDB, SIGNOR; PMID 24817116]
- Signalling regulators without a cited paper, each activates Arrb2: Csnk2b, Lhcgr [Wang]
- Signalling regulators without a cited paper, each inhibits Arrb2: Fyn, Ppp2r1a [Wang]
- Foxp3 (Forkhead box protein P3) regulates transcription of Arrb2 [HTRIdb; PMID 20554955]
- Phosphorylation at Ser14 by Mapk3 [PhosphoSite]; Mapk1 [PhosphoSite]
- Phosphorylation at Thr178 by Mapk3 [PhosphoSite]
- Phosphorylation at Thr277 by Mapk3 [PhosphoSite]; Mapk1 [PhosphoSite]
- Phosphorylation at Thr383 by Csnk2a1 [HPRD, KEA, PhosphoNetworks, PhosphoSite, SIGNOR, phosphoELM; PMID 11877451]; Csnk2a2 [HPRD, KEA, SIGNOR; PMID 11877451]; Map2k1 [SIGNOR; PMID 28169830]
- Binding partners, no direction known: Agtr1a [BioGRID, HINT, HPRD, InnateDB; PMID 15611106, 11226259, 28298427, 33339432, 11279203]; Agtr1b [BioGRID, HINT, HPRD, InnateDB; PMID 15611106, 11226259, 28298427, 33339432, 11279203]; Akt1 [HINT, IntAct; PMID 18191226, 19122674, 35512704]; Arf6 [HPRD, SPIKE; PMID 11533043, 11867621, 16189514]; Arrb2 [Lit-BM-17, NetPath; PMID 17620599, 24069330, 12958364]; Cdc42 [SPIKE; PMID 20936779]; Chuk [HINT, InnateDB, Lit-BM-17; PMID 15173580, 17620599, 25241761]; Cxcr4 [HPRD, Wang; PMID 10644702]; Cyth2 [HPRD, SPIKE, Wang; PMID 11533043, 16189514]; Dvl1 [SPIKE; PMID 12958364, 17426148]; Fbl [HINT, SPIKE; PMID 17353931, 17620599, 17145710]; Flna [HPRD, SPIKE; PMID 16611986]; Fzd4 [CancerCellMap, Cui2007, HPRD, NetPath, SPIKE, Wang; PMID 12958364]; Kir3dl1 [HINT, InnateDB; PMID 19828694, 21070852]; Kir3dl2 [HINT, InnateDB; PMID 19828694, 21070852]; Map3k14 [HINT, InnateDB; PMID 15173580, 17620599]; Mapk9 [HuRI, InnateDB, IntAct, SPIKE; PMID 25416956, 19060904, 31515488, 32296183]; Med8 [HPRD, SPIKE; PMID 16169070]; Ndufs7 [HPRD, SPIKE; PMID 16169070]; Nfkbia [HINT, HPRD, InnateDB; PMID 15125834, 15173580]; Nolc1 [HINT, IntAct, SPIKE; PMID 17353931, 17620599, 33961781, 17145710]; Pde4d [HINT, Lit-BM-17, SPIKE; PMID 14500724, 17620599, 19955404, 20664520, 16189514]; Ppm1b [IntAct, Lit-BM-17; PMID 17620599, 25241761]; Ralgds [HPRD, Lit-BM-17; PMID 12105416]; Stc2 [HPRD, SPIKE; PMID 16169070]; Tcof1 [HINT, IntAct, SPIKE; PMID 17353931, 17620599]; Tgfbr3 [CancerCellMap, Cui2007, HPRD, NetPath, SPIKE, Wang; PMID 12958365]; Traf6 [HINT, InnateDB; PMID 16378096, 19955404]; Ubc [BioGRID, HINT, Lit-BM-17; PMID 21378163, 15782195, 17620599]; Usp33 [BioGRID, HINT, Lit-BM-17; PMID 19424180, 27835898, 19363159, 24377933]